Isoleucine, leucine, valine biosynthesis in Chromohalobacter salexigens DSM 3043

Genome GCF_000055785.1 (Gammaproteobacteria); 11 of 11 orthologous groups present.

- IlvA, Threonine deaminase (COG1171; EC 4.3.1.19): CSAL_RS00110 (WP_258305871.1, 537 aa), CSAL_RS01605 (WP_043557889.1, 314 aa), CSAL_RS13780 (WP_011508016.1, 331 aa)
  L-threonine = 2-oxobutanoate + NH4(+)
- IlvB, Acetolactate synthase large subunit (COG0028; EC 2.2.1.6): CSAL_RS00725 (WP_011505453.1, 546 aa), CSAL_RS01545 (WP_011505617.1, 528 aa), CSAL_RS02560 (WP_035415308.1, 574 aa), CSAL_RS02790 (WP_011505846.1, 530 aa), CSAL_RS05180 (WP_011506313.1, 573 aa), CSAL_RS14375 (WP_011508132.1, 545 aa)
  2 pyruvate + H(+) = (2S)-2-acetolactate + CO2
- IlvH, Acetolactate synthase small subunit (COG0440; EC 2.2.1.6): CSAL_RS02565 (WP_011505810.1, 163 aa)
  2 pyruvate + H(+) = (2S)-2-acetolactate + CO2
- IlvC, Ketol-acid reductoisomerase (COG0059; EC 1.1.1.86): CSAL_RS02575 (WP_011505812.1, 338 aa)
  (1) (2R)-2,3-dihydroxy-3-methylbutanoate + NADP(+) = (2S)-2-acetolactate + NADPH + H(+). (2) (2R,3R)-2,3-dihydroxy-3-methylpentanoate + NADP(+) = (S)-2-ethyl-2-hydroxy-3-oxobutanoate + NADPH + H(+)
- IlvD, Dihydroxyacid dehydratase (COG0129; EC 4.2.1.9): CSAL_RS04810 (WP_011506239.1, 623 aa), CSAL_RS05815 (WP_011506444.1, 581 aa), CSAL_RS05830 (WP_011506447.1, 600 aa), CSAL_RS13485 (WP_011507957.1, 570 aa)
  (2R)-2,3-dihydroxy-3-methylbutanoate = 3-methyl-2-oxobutanoate + H2O
- LeuA, Isopropylmalate synthase (COG0119; EC 2.3.3.13): CSAL_RS12745 (WP_011507808.1, 563 aa), CSAL_RS12845 (WP_011507828.1, 571 aa)
  3-methyl-2-oxobutanoate + acetyl-CoA + H2O = (2S)-2-isopropylmalate + CoA + H(+)
- LeuC, 3-isopropylmalate dehydratase large subunit (COG0065; EC 4.2.1.33): CSAL_RS12445 (WP_011507746.1, 487 aa)
  (2R,3S)-3-isopropylmalate = (2S)-2-isopropylmalate
- LeuD, 3-isopropylmalate dehydratase small subunit (COG0066; EC 4.2.1.33): CSAL_RS12440 (WP_011507745.1, 215 aa)
  (2R,3S)-3-isopropylmalate = (2S)-2-isopropylmalate
- IlvE, Branched-chain amino acid aminotransferase (COG0115; EC 2.6.1.42): CSAL_RS08170 (WP_011506903.1, 271 aa), CSAL_RS14760 (WP_011508210.1, 366 aa), CSAL_RS17300 (WP_011507985.1, 629 aa)
  L-leucine + 2-oxoglutarate = 4-methyl-2-oxopentanoate + L-glutamate
- AspB, Alanine aminotransferase (COG0436; EC 2.6.1.2): CSAL_RS02780 (WP_011505844.1, 396 aa), CSAL_RS02900 (WP_011505868.1, 399 aa), CSAL_RS05300 (WP_011506337.1, 440 aa), CSAL_RS06845 (WP_011506649.1, 410 aa)
  L-alanine + 2-oxoglutarate = pyruvate + L-glutamate
- TyrB, Aromatic amino acid transferase (COG1448; EC 2.6.1.57): CSAL_RS06705 (WP_011506621.1, 396 aa)
  an aromatic L-alpha-amino acid + 2-oxoglutarate = an aromatic oxo-acid + L-glutamate
